GMP biosynthesis in Streptomyces violaceoruber

Class: Purine metabolism. Proteins placed by automatic annotation (unreviewed entries).

Sub-pathway: GMP from XMP (L-Gln route)
Step 1 of 1: GMP synthase (glutamine-hydrolyzing) (EC 6.3.5.2). Genes: guaA (B1H20_22205, A0A1V0UEX7)
  XMP + L-glutamine + ATP + H2O = GMP + L-glutamate + AMP + diphosphate + 2 H(+) [RHEA:11680]
